MapMan bin: Protein biosynthesis > organelle machinery > plastidial ribosome > small ribosomal subunit proteome > component psPSRP4
Species: Trifolium pratense
Database: MapMan bin assignment (PLAZA 5.0)
Identifier: 17.7.2.2.24
Parent bin: Protein biosynthesis > organelle machinery > plastidial ribosome > small ribosomal subunit proteome

Genes assigned to this bin (1):
- TPR.G13351
